Organism: Chloebia gouldiae. Proteins placed by automatic annotation (unreviewed entries).

Member: glutathione gamma-glutamate hydrolase (EC 3.4.19.13); gamma-glutamyltransferase (EC 2.3.2.2). Genes: DV515_00013647 (A0A3L8S082)
  glutathione + H2O = L-cysteinylglycine + L-glutamate [RHEA:28807]
  an N-terminal (5-L-glutamyl)-[peptide] + an alpha-amino acid = 5-L-glutamyl amino acid + an N-terminal L-alpha-aminoacyl-[peptide] [RHEA:23904]
  an S-substituted glutathione + H2O = an S-substituted L-cysteinylglycine + L-glutamate [RHEA:59468]
Member: glutathione gamma-glutamate hydrolase (EC 3.4.19.13); gamma-glutamyltransferase (EC 2.3.2.2). Genes: DV515_00011423 (A0A3L8S6B2)
  glutathione + H2O = L-cysteinylglycine + L-glutamate [RHEA:28807]
  an S-substituted glutathione + H2O = an S-substituted L-cysteinylglycine + L-glutamate [RHEA:59468]
  an N-terminal (5-L-glutamyl)-[peptide] + an alpha-amino acid = 5-L-glutamyl amino acid + an N-terminal L-alpha-aminoacyl-[peptide] [RHEA:23904]
Member: glutathione gamma-glutamate hydrolase (EC 3.4.19.13); gamma-glutamyltransferase (EC 2.3.2.2). Genes: DV515_00011424 (A0A3L8S717)
  an S-substituted glutathione + H2O = an S-substituted L-cysteinylglycine + L-glutamate [RHEA:59468]
  an N-terminal (5-L-glutamyl)-[peptide] + an alpha-amino acid = 5-L-glutamyl amino acid + an N-terminal L-alpha-aminoacyl-[peptide] [RHEA:23904]
  glutathione + H2O = L-cysteinylglycine + L-glutamate [RHEA:28807]

Pathway: glutathione metabolism (sulfur metabolism) in Chloebia gouldiae.
